Organism: Sorghum bicolor
Source: MapMan bin assignment (PLAZA 5.0)

Genes assigned to this bin (2):
- LOC8073590 (probable high-affinity nitrate transporter-activating protein 2.2)
- LOC8070606 (high-affinity nitrate transporter-activating protein 2.1)

MapMan bin: Nutrient uptake > nitrogen assimilation > nitrate uptake system > regulatory factor (NRT3)
Identifier: 25.1.2.6
Parent bin: Nutrient uptake > nitrogen assimilation > nitrate uptake system
